Purine biosynthesis in Phenylobacterium zucineum HLK1

Genome GCF_000017265.1 (Alphaproteobacteria); 18 of 20 orthologous groups present.

- PurF, Glutamine phosphoribosylpyrophosphate amidotransferase (COG0034; EC 2.4.2.14): PHZ_RS08485 (WP_041374038.1, 493 aa)
- PurD, Phosphoribosylamine-glycine ligase (COG0151; EC 6.3.4.13): PHZ_RS02745 (WP_012521070.1, 423 aa)
- PurN, Folate-dependent phosphoribosylglycinamide formyltransferase (COG0299; EC 2.1.2.2): PHZ_RS08835 (WP_012522155.1, 203 aa)
- PurT, Formate-dependent phosphoribosylglycinamide formyltransferase (COG0027; EC 2.1.2.-): PHZ_RS17680 (WP_012523737.1, 398 aa)
- PurU, Formyltetrahydrofolate hydrolase (COG0788; EC 3.5.1.10): PHZ_RS05935 (WP_012521641.1, 280 aa), PHZ_RS13405 (WP_012522963.1, 280 aa)
- PurL1, Phosphoribosylformylglycinamidine (FGAM) synthase, synthetase domain (COG0046; EC 6.3.5.3): PHZ_RS05520 (WP_012521570.1, 731 aa)
- PurL2, Phosphoribosylformylglycinamidine (FGAM) synthase, glutamine amidotransferase domain (COG0047; EC 6.3.5.3): PHZ_RS05535 (WP_012521573.1, 221 aa)
- PurS, Phosphoribosylformylglycinamidine (FGAM) synthase, PurS subunit (COG1828; EC 6.3.5.3): PHZ_RS05550 (WP_012521575.1, 79 aa)
- PurM, Phosphoribosylaminoimidazole (AIR) synthetase (COG0150; EC 6.3.3.1): PHZ_RS09345 (WP_012522246.1, 341 aa)
- PurK, Phosphoribosylaminoimidazole carboxylase (NCAIR synthetase) (COG0026; EC 6.3.4.18): PHZ_RS18200 (WP_012523833.1, 360 aa)
- PurE, Phosphoribosylcarboxyaminoimidazole (NCAIR) mutase (COG0041; EC 5.4.99.18): PHZ_RS18205 (WP_012523834.1, 164 aa)
- PurC, Phosphoribosylaminoimidazole-succinocarboxamide (SAICAR) synthase (COG0152; EC 6.3.2.6): PHZ_RS05555 (WP_012521576.1, 251 aa)
- PurB, Adenylosuccinate lyase (COG0015; EC 4.3.2.2): PHZ_RS05570 (WP_012521579.1, 440 aa)
- PurH, Phosphoribosylaminoimidazolecarboxamide formyltransferase (AICAR transformylase) (COG0138; EC 2.1.2.3): PHZ_RS19330 (WP_012524046.1, 530 aa)
- PurA, Adenylosuccinate synthase (COG0104; EC 6.3.4.4): PHZ_RS02215 (WP_012520969.1, 428 aa)
- GuaB, IMP dehydrogenase/GMP reductase (COG0516; EC 1.1.1.205): PHZ_RS07775 (WP_012521973.1, 486 aa)
- GuaA1, GMP synthase, glutamine amidotransferase domain (COG0518; EC 6.3.5.2): PHZ_RS07785 (WP_012521975.1, 520 aa), PHZ_RS15940 (WP_012523422.1, 248 aa)
- GuaA2, GMP synthase, PP-ATPase domain/subunit (COG0519; EC 6.3.5.2): PHZ_RS07785 (WP_012521975.1, 520 aa)
Not found in this genome: PurP (COG1759), PurO (COG3363)
